# RNA biosynthesis > DNA-dependent RNA polymerase complexes > RNA polymerase V complex > subunit NRPE3

Organism: Spirodela polyrhiza
Source: MapMan bin assignment (MapMan store resource 545)

Genes assigned to this bin (1):
- spipo24g0020400

Identifier: 15.1.5.3
Parent bin: RNA biosynthesis > DNA-dependent RNA polymerase complexes > RNA polymerase V complex
